9601 (GEMsforTrophicLevels): Drug metabolism (part 3 of 3)
Organism: Pongo abelii
553 reactions and 43 genes.

reaction | equation | compartment | EC | gene rule | PMID
sulphation of thiomethyl-sulphoxide-conjugate of acetaminophen in hepatocytes | PAPS + thiomethyl-sulphoxide-conjugate-acetaminophen -> H+ + PAP + thiomethyl-sulphoxide-acetaminophen-sulphate | cytosol | - | - | 1026559
efflux of thiomethyl-sulphoxide-acetaminophen-sulphate into hepatic vein | ATP [cytosol] + H2O [cytosol] + thiomethyl-sulphoxide-acetaminophen-sulphate [cytosol] -> ADP [cytosol] + H+ [cytosol] + Pi [cytosol] + thiomethyl-sulphoxide-acetaminophen-sulphate [extracellular] | several | - | - | 1026559, 11215692
oxidation of tacrolimus in hepatocytes | H+ + NADPH + O2 + Tacrolimus -> H2O + NADP+ + 12-HT or M-VI, 12-hydroxy tacrolimus | endoplasmic reticulum | 1.14.13.-, 1.14.14.1 | ENSPPYG00000017387 or ENSPPYG00000017389 | 16501005, 12190331, 7536652, 1382896, 17965516
12HTACRitr | 12-HT or M-VI, 12-hydroxy tacrolimus [endoplasmic reticulum] <-> 12-HT or M-VI, 12-hydroxy tacrolimus [cytosol] | several | - | - | -
efflux of 12-hydroxy tacrolimus into intestinal lumen by ABC transporter | ATP [cytosol] + H2O [cytosol] + 12-HT or M-VI, 12-hydroxy tacrolimus [cytosol] -> ADP [cytosol] + H+ [cytosol] + Pi [cytosol] + 12-HT or M-VI, 12-hydroxy tacrolimus [extracellular] | several | - | - | 12190331
exit of 12-hydroxy tacrolimus into portal blood | 12-HT or M-VI, 12-hydroxy tacrolimus [cytosol] <-> 12-HT or M-VI, 12-hydroxy tacrolimus [extracellular] | several | - | - | 12676880, 8732283
demethylation of 13-O-desmethyl-tacrolimus to 13,31-O-Didesmethyl-tacrolimus in hepatocytes | H+ + SAH + 13-O-desmethyl tacrolimus, 13-DMT or M-I -> SAM + 13,31-O-Didesmethyl-tacrolimus | endoplasmic reticulum | - | - | 12190331, 7536652, 17965516
13HTACRitr | 13,31-O-Didesmethyl-tacrolimus [endoplasmic reticulum] <-> 13,31-O-Didesmethyl-tacrolimus [cytosol] | several | - | - | -
efflux of 13,31-O-Didesmethyl-tacrolimus into bile | ATP [cytosol] + H2O [cytosol] + 13,31-O-Didesmethyl-tacrolimus [cytosol] -> ADP [cytosol] + H+ [cytosol] + Pi [cytosol] + 13,31-O-Didesmethyl-tacrolimus [extracellular] | several | - | - | 10348790, 17965516, 12190331, 7534100
exit of 13,31-O-Didesmethyl-tacrolimus into hepatic vein | 13,31-O-Didesmethyl-tacrolimus [cytosol] -> 13,31-O-Didesmethyl-tacrolimus [extracellular] | several | - | - | 10348790, 17965516, 12190331, 7534100
demethylation of 31-O-desmethyl-tacrolimus to 13,31-O-Didesmethyl-tacrolimus in hepatocytes | H+ + SAH + 31-DMT or M-II, 31-O-desmethyl tacrolimus -> SAM + 13,31-O-Didesmethyl-tacrolimus | endoplasmic reticulum | - | - | 12190331, 7536652, 17965516
demthylation of tacrolimus to 13-O-desmethyl tacrolimus in hepatocytes | H+ + SAH + Tacrolimus -> SAM + 13-O-desmethyl tacrolimus, 13-DMT or M-I | endoplasmic reticulum | - | - | 16501005, 12190331, 7536652, 1382896
demthylation of 13-O-desmethyl tacrolimus to 13,15-O-didesmethyl tacrolimus in hepatocytes | H+ + SAH + 13-O-desmethyl tacrolimus, 13-DMT or M-I -> SAM + 13,15-O-didesmethyl tacrolimus | endoplasmic reticulum | - | - | 16501005, 12190331, 7536652, 1382896
1513TACRitr | 13,15-O-didesmethyl tacrolimus [endoplasmic reticulum] <-> 13,15-O-didesmethyl tacrolimus [cytosol] | several | - | - | -
efflux of 13,15-O-didesmethyl tacrolimus into intestinal lumen by ABC transporter | ATP [cytosol] + H2O [cytosol] + 13,15-O-didesmethyl tacrolimus [cytosol] -> ADP [cytosol] + H+ [cytosol] + Pi [cytosol] + 13,15-O-didesmethyl tacrolimus [extracellular] | several | - | - | 12190331
exit of 13,15-O-didesmethyl tacrolimus into portal blood | 13,15-O-didesmethyl tacrolimus [cytosol] <-> 13,15-O-didesmethyl tacrolimus [extracellular] | several | - | - | 12676880, 8732283
13DMTitr | 13-O-desmethyl tacrolimus, 13-DMT or M-I [endoplasmic reticulum] <-> 13-O-desmethyl tacrolimus, 13-DMT or M-I [cytosol] | several | - | - | -
efflux of 13-O-desmethyl tacrolimus into intestinal lumen by ABC transporter | ATP [cytosol] + H2O [cytosol] + 13-O-desmethyl tacrolimus, 13-DMT or M-I [cytosol] -> ADP [cytosol] + H+ [cytosol] + Pi [cytosol] + 13-O-desmethyl tacrolimus, 13-DMT or M-I [extracellular] | several | - | - | 12190331
exit of 13-O-desmethyl tacrolimus into portal blood | 13-O-desmethyl tacrolimus, 13-DMT or M-I [cytosol] <-> 13-O-desmethyl tacrolimus, 13-DMT or M-I [extracellular] | several | - | - | 12676880, 8732283
oxidation of 4-OH-midazolam to 1,4-Dihydroxy-midazolam in hepatocytes | H+ + NADPH + O2 + 4-OH-midazolam -> H2O + NADP+ + 1,4-Dihydroxy-midazolam | endoplasmic reticulum | 1.14.13.-, 1.14.14.1 | ENSPPYG00000017387 or ENSPPYG00000017389 | 8689807, 3196361, 8185679, 18256203, 17635335
14HMDZitr | 1,4-Dihydroxy-midazolam [endoplasmic reticulum] <-> 1,4-Dihydroxy-midazolam [cytosol] | several | - | - | -
efflux of 1,4-Dihydroxy-midazolam into hepatic vein | 1,4-Dihydroxy-midazolam [cytosol] <-> 1,4-Dihydroxy-midazolam [extracellular] | several | - | - | 18256203, 7199324
oxidation of 1-OH-midazolam to 1,4-Dihydroxy-midazolam in hepatocytes | H+ + NADPH + O2 + 1'-OH-midazolam -> H2O + NADP+ + 1,4-Dihydroxy-midazolam | endoplasmic reticulum | 1.14.13.-, 1.14.14.1 | ENSPPYG00000017387 or ENSPPYG00000017389 | 8689807, 3196361, 8185679, 18256203, 17635335
demthylation of 15-O-desmethyl tacrolimus to 13,15-O-didesmethyl tacrolimus in hepatocytes | H+ + SAH + 15-DMT or M-III, 15-O-desmethyl tacrolimus -> SAM + 13,15-O-didesmethyl tacrolimus | endoplasmic reticulum | - | - | 12190331, 7536652, 17965516
demethylation of 15-O-desmethyl tacrolimus to 15, 31-O-Didesmethyl-tacrolimus in hepatocytes | H+ + SAH + 15-DMT or M-III, 15-O-desmethyl tacrolimus -> SAM + 15,31-O-Didesmethyl-tacrolimus | endoplasmic reticulum | - | - | 12190331, 7536652, 17965516
1531TACRitr | 15,31-O-Didesmethyl-tacrolimus [endoplasmic reticulum] <-> 15,31-O-Didesmethyl-tacrolimus [cytosol] | several | - | - | -
efflux of 15, 31-O-Didesmethyl-tacrolimus into bile | ATP [cytosol] + H2O [cytosol] + 15,31-O-Didesmethyl-tacrolimus [cytosol] -> ADP [cytosol] + H+ [cytosol] + Pi [cytosol] + 15,31-O-Didesmethyl-tacrolimus [extracellular] | several | - | - | 10348790, 17965516, 12190331, 7534100
exit of 15, 31-O-Didesmethyl-tacrolimus into hepatic vein | 15,31-O-Didesmethyl-tacrolimus [cytosol] -> 15,31-O-Didesmethyl-tacrolimus [extracellular] | several | - | - | 10348790, 17965516, 12190331, 7534100
demethylation of 31-O-desmethyl tacrolimus to 15, 31-O-Didesmethyl-tacrolimus in hepatocytes | H+ + SAH + 31-DMT or M-II, 31-O-desmethyl tacrolimus -> SAM + 15,31-O-Didesmethyl-tacrolimus | endoplasmic reticulum | - | - | 12190331, 7536652, 17965516
demethylation of tacrolimus to 15-O-desmethyl tacrolimus in hepatocytes | H+ + SAH + Tacrolimus -> SAM + 15-DMT or M-III, 15-O-desmethyl tacrolimus | endoplasmic reticulum | - | - | 16501005, 12190331, 7536652, 1382896
15DMTitr | 15-DMT or M-III, 15-O-desmethyl tacrolimus [endoplasmic reticulum] <-> 15-DMT or M-III, 15-O-desmethyl tacrolimus [cytosol] | several | - | - | -
efflux of 15-O-desmethyl tacrolimus into intestinal lumen by ABC transporter | ATP [cytosol] + H2O [cytosol] + 15-DMT or M-III, 15-O-desmethyl tacrolimus [cytosol] -> ADP [cytosol] + H+ [cytosol] + Pi [cytosol] + 15-DMT or M-III, 15-O-desmethyl tacrolimus [extracellular] | several | - | - | 12190331
exit of 15-O-desmethyl tacrolimus into portal blood | 15-DMT or M-III, 15-O-desmethyl tacrolimus [cytosol] <-> 15-DMT or M-III, 15-O-desmethyl tacrolimus [extracellular] | several | - | - | 12676880, 8732283
glucuronidation of 1-OH-midazolam in enterocytes | UDP-glucuronate + 1'-OH-midazolam -> H+ + UDP + 1'-OH-midazolam-glucuronide | endoplasmic reticulum | - | ENSPPYG00000014786 or ENSPPYG00000014789 | 17998299
oxidation of midazolam to 1-OH-midazolam in hepatocytes | H+ + NADPH + O2 + Midazolam -> H2O + NADP+ + 1'-OH-midazolam | endoplasmic reticulum | 1.14.13.-, 1.14.14.1 | ENSPPYG00000017387 or ENSPPYG00000017389 | 8689807, 3196361, 8185679, 18256203, 17635335
1OHMDZitr | 1'-OH-midazolam [endoplasmic reticulum] <-> 1'-OH-midazolam [cytosol] | several | - | - | -
efflux of 1-OH-midazolam into portal blood | 1'-OH-midazolam [cytosol] <-> 1'-OH-midazolam [extracellular] | several | - | - | 17498391
demethylation of tacrolimus to 31-O-desmethyl tacrolimus in hepatocytes | H+ + SAH + Tacrolimus -> SAM + 31-DMT or M-II, 31-O-desmethyl tacrolimus | endoplasmic reticulum | - | - | 16501005, 12190331, 7536652, 1382896
31DMTitr | 31-DMT or M-II, 31-O-desmethyl tacrolimus [endoplasmic reticulum] <-> 31-DMT or M-II, 31-O-desmethyl tacrolimus [cytosol] | several | - | - | -
efflux of 31-O-desmethyl tacrolimus into intestinal lumen by ABC transporter | ATP [cytosol] + H2O [cytosol] + 31-DMT or M-II, 31-O-desmethyl tacrolimus [cytosol] -> ADP [cytosol] + H+ [cytosol] + Pi [cytosol] + 31-DMT or M-II, 31-O-desmethyl tacrolimus [extracellular] | several | - | - | 12190331
exit of 31-O-desmethyl tacrolimus into portal blood | 31-DMT or M-II, 31-O-desmethyl tacrolimus [cytosol] <-> 31-DMT or M-II, 31-O-desmethyl tacrolimus [extracellular] | several | - | - | 12676880, 8732283
conversion of 3-hydroxy-lovastatin lactone to acid form | H2O + 3''-hydroxy-lovastatin lactone form -> H+ + 3''-hydroxy-lovastatin acid form | cytosol | 3.1.1.2 | PON3 | 1929403
release of 3-hydroxy-lovastatin acid form into bile | ATP [cytosol] + H2O [cytosol] + 3''-hydroxy-lovastatin acid form [cytosol] -> ADP [cytosol] + H+ [cytosol] + Pi [cytosol] + 3''-hydroxy-lovastatin acid form [extracellular] | several | - | - | 1929403
oxidation of acetaminophen to 3-OH-acetaminophen in hepatocytes | H+ + NADPH + O2 + acetaminophen/paracetamol -> H2O + NADP+ + 3-hydroxy-acetaminophen | endoplasmic reticulum | 1.14.13.- | CYP2E1 | 11095574
excretion of 4-beta-OH-gliclazide into bile | ATP [cytosol] + H2O [cytosol] + 4-beta-OH-gliclazide [cytosol] -> ADP [cytosol] + H+ [cytosol] + Pi [cytosol] + 4-beta-OH-gliclazide [extracellular] | several | - | - | 1794262
excretion of 4-beta-OH-gliclazide into hepatic vein | 4-beta-OH-gliclazide [cytosol] <-> 4-beta-OH-gliclazide [extracellular] | several | - | - | 8825191
oxidation of gliclazide to 4-beta-OH-gliclazide in hepatocytes | H+ + NADPH + O2 + Gliclazide -> H2O + NADP+ + 4-beta-OH-gliclazide | endoplasmic reticulum | - | - | 18204476, 1794262, 17517049, 8825191, 3984386
4BHGLZitr | 4-beta-OH-gliclazide [endoplasmic reticulum] <-> 4-beta-OH-gliclazide [cytosol] | several | - | - | -
efflux of 4-OH-midazolam-glucuronide into hepatic vein | 4-OH-midazolam-glucuronide [cytosol] <-> 4-OH-midazolam-glucuronide [extracellular] | several | - | - | 18256203, 7199324
glucuronidation of 4-OH-midazolam in enterocytes | UDP-glucuronate + 4-OH-midazolam -> H+ + UDP + 4-OH-midazolam-glucuronide | endoplasmic reticulum | - | ENSPPYG00000014786 or ENSPPYG00000014789 | 8689807, 3196361, 8185679, 18256203, 17998299
4HMDGLUCitr | 4-OH-midazolam-glucuronide [endoplasmic reticulum] <-> 4-OH-midazolam-glucuronide [cytosol] | several | - | - | -
oxidation of midazolam to 4-OH-midazolam in hepatocytes | H+ + NADPH + O2 + Midazolam -> H2O + NADP+ + 4-OH-midazolam | endoplasmic reticulum | 1.14.13.-, 1.14.14.1 | ENSPPYG00000017387 or ENSPPYG00000017389 | 8689807, 3196361, 8185679, 18256203, 17635335
4OHMDZitr | 4-OH-midazolam [endoplasmic reticulum] <-> 4-OH-midazolam [cytosol] | several | - | - | -
efflux of 4-OH-midazolam into hepatic vein | 4-OH-midazolam [cytosol] <-> 4-OH-midazolam [extracellular] | several | - | - | 18256203, 7199324
excretion of 6-alpha-OH-gliclazide into bile | ATP [cytosol] + H2O [cytosol] + 6-alpha-OH-gliclazide [cytosol] -> ADP [cytosol] + H+ [cytosol] + Pi [cytosol] + 6-alpha-OH-gliclazide [extracellular] | several | - | - | 1794262
excretion of 6-alpha-OH-gliclazide into hepatic vein | 6-alpha-OH-gliclazide [cytosol] <-> 6-alpha-OH-gliclazide [extracellular] | several | - | - | 8825191
oxidation of gliclazide to 6-alpha-OH-gliclazide in hepatocytes | H+ + NADPH + O2 + Gliclazide -> H2O + NADP+ + 6-alpha-OH-gliclazide | endoplasmic reticulum | - | - | 18204476, 1794262, 17517049, 8825191, 3984386
6AHGLZitr | 6-alpha-OH-gliclazide [endoplasmic reticulum] <-> 6-alpha-OH-gliclazide [cytosol] | several | - | - | -
excretion of 6-beta-OH-gliclazide into bile | ATP [cytosol] + H2O [cytosol] + 6-beta-OH-gliclazide [cytosol] -> ADP [cytosol] + H+ [cytosol] + Pi [cytosol] + 6-beta-OH-gliclazide [extracellular] | several | - | - | 1794262
excretion of 6-beta-OH-gliclazide into hepatic vein | 6-beta-OH-gliclazide [cytosol] <-> 6-beta-OH-gliclazide [extracellular] | several | - | - | 8825191
excretion of 6-beta-OH-gliclazide-glucuronide into bile | ATP [cytosol] + H2O [cytosol] + 6-beta-OH-gliclazide-glucuronide [cytosol] -> ADP [cytosol] + H+ [cytosol] + Pi [cytosol] + 6-beta-OH-gliclazide-glucuronide [extracellular] | several | - | - | 1794262
excretion of 6-beta-OH-gliclazide-glucuronide into hepatic vein | 6-beta-OH-gliclazide-glucuronide [cytosol] <-> 6-beta-OH-gliclazide-glucuronide [extracellular] | several | - | - | 8825191
glucuronidation of 6-beta-OH-gliclazide-glucuronide in hepatocytes | UDP-glucuronate + 6-beta-OH-gliclazide -> H+ + UDP + 6-beta-OH-gliclazide-glucuronide | endoplasmic reticulum | - | - | 3984386
6BHGLZGLCitr | 6-beta-OH-gliclazide-glucuronide [endoplasmic reticulum] <-> 6-beta-OH-gliclazide-glucuronide [cytosol] | several | - | - | -
oxidation of gliclazide to 6-beta-OH-gliclazide in hepatocytes | H+ + NADPH + O2 + Gliclazide -> H2O + NADP+ + 6-beta-OH-gliclazide | endoplasmic reticulum | 1.14.13.-, 1.14.14.1 | CYP2C8 or LOC100453198 | 18204476, 1794262, 17517049, 8825191, 3984386
6BHGLZitr | 6-beta-OH-gliclazide [endoplasmic reticulum] <-> 6-beta-OH-gliclazide [cytosol] | several | - | - | -
excretion of 7-alpha-OH-gliclazide into bile | ATP [cytosol] + H2O [cytosol] + 7-alpha-OH-gliclazide [cytosol] -> ADP [cytosol] + H+ [cytosol] + Pi [cytosol] + 7-alpha-OH-gliclazide [extracellular] | several | - | - | 1794262
excretion of 7-alpha-OH-gliclazide into hepatic vein | 7-alpha-OH-gliclazide [cytosol] <-> 7-alpha-OH-gliclazide [extracellular] | several | - | - | 8825191
oxidation of gliclazide to 7-alpha-OH-gliclazide in hepatocytes | H+ + NADPH + O2 + Gliclazide -> H2O + NADP+ + 7-alpha-OH-gliclazide | endoplasmic reticulum | - | - | 18204476, 1794262, 17517049, 8825191, 3984386
7AHGLZitr | 7-alpha-OH-gliclazide [endoplasmic reticulum] <-> 7-alpha-OH-gliclazide [cytosol] | several | - | - | -
excretion of 7-beta-OH-gliclazide into bile | ATP [cytosol] + H2O [cytosol] + 7-beta-OH-gliclazide [cytosol] -> ADP [cytosol] + H+ [cytosol] + Pi [cytosol] + 7-beta-OH-gliclazide [extracellular] | several | - | - | 1794262
excretion of 7-beta-OH-gliclazide into hepatic vein | 7-beta-OH-gliclazide [cytosol] <-> 7-beta-OH-gliclazide [extracellular] | several | - | - | 8825191
excretion of 7-beta-OH-gliclazide-glucuronide into bile | ATP [cytosol] + H2O [cytosol] + 7-beta-OH-gliclazide-glucuronide [cytosol] -> ADP [cytosol] + H+ [cytosol] + Pi [cytosol] + 7-beta-OH-gliclazide-glucuronide [extracellular] | several | - | - | 1794262
excretion of 7-beta-OH-gliclazide-glucuronide into hepatic vein | 7-beta-OH-gliclazide-glucuronide [cytosol] <-> 7-beta-OH-gliclazide-glucuronide [extracellular] | several | - | - | 8825191
glucuronidation of 7-beta-OH-gliclazide-glucuronide in hepatocytes | UDP-glucuronate + 7-beta-OH-gliclazide -> H+ + UDP + 7-beta-OH-gliclazide-glucuronide | endoplasmic reticulum | - | - | 3984386
7BHGLZGLCitr | 7-beta-OH-gliclazide-glucuronide [endoplasmic reticulum] <-> 7-beta-OH-gliclazide-glucuronide [cytosol] | several | - | - | -
oxidation of gliclazide to 7-beta-OH-gliclazide in hepatocytes | H+ + NADPH + O2 + Gliclazide -> H2O + NADP+ + 7-beta-OH-gliclazide | endoplasmic reticulum | 1.14.13.-, 1.14.14.1 | CYP2C8 | 18204476, 1794262, 17517049, 8825191, 3984386
7BHGLZitr | 7-beta-OH-gliclazide [endoplasmic reticulum] <-> 7-beta-OH-gliclazide [cytosol] | several | - | - | -
efflux of acetaminophen by P-gp from the enterocytes into lumen | ATP [cytosol] + H2O [cytosol] + acetaminophen/paracetamol [cytosol] -> ADP [cytosol] + H+ [cytosol] + Pi [cytosol] + acetaminophen/paracetamol [extracellular] | several | 3.6.3.44 | ABCB1 | 16930294, 20955690
uptake of acetaminophen by enterocytes | acetaminophen/paracetamol [extracellular] <-> acetaminophen/paracetamol [cytosol] | several | - | - | 8165189, 34689
ACMPitr | acetaminophen/paracetamol [cytosol] <-> acetaminophen/paracetamol [endoplasmic reticulum] | several | - | - | -
NAPQIhr | H+ + NADPH + O2 + acetaminophen/paracetamol -> 2 H2O + NADP+ + NAPQI | endoplasmic reticulum | - | - | -
TMACMPhr | 5 H+ + 6 NADPH + O2 + SAM + NAPQI + PAPS -> 5 H2O + 6 NADP+ + SAH + thiomethyl-conjugate-acetaminophen + PAP | endoplasmic reticulum | - | - | -
glucuronidation of thiomethyl-acetaminophen conjugate in hepatocytes | UDP-glucuronate + thiomethyl-conjugate-acetaminophen -> H+ + UDP + glucuronide-thiomethyl-acetaminophen conjugate | endoplasmic reticulum | - | - | 1026559
formation of thiomethyl-sulphoxide-conjugate of acetaminophen in hepatocytes | H+ + NADPH + O2 + thiomethyl-conjugate-acetaminophen -> H2O + NADP+ + thiomethyl-sulphoxide-conjugate-acetaminophen | endoplasmic reticulum | - | - | 11215692
glucuronidation of thiomethyl-sulphoxide-conjugate of acetaminophen in hepatocytes | UDP-glucuronate + thiomethyl-sulphoxide-conjugate-acetaminophen -> H+ + UDP + thiomethyl-sulphoxide-acetaminophen-glucuronide | endoplasmic reticulum | - | - | 1026559
THSACMPitr | thiomethyl-sulphoxide-conjugate-acetaminophen [endoplasmic reticulum] <-> thiomethyl-sulphoxide-conjugate-acetaminophen [cytosol] | several | - | - | -
TMACMPitr | thiomethyl-conjugate-acetaminophen [endoplasmic reticulum] <-> thiomethyl-conjugate-acetaminophen [cytosol] | several | - | - | -
uptake of acetaminophen by the hepatocytes | ATP [cytosol] + H2O [cytosol] + acetaminophen/paracetamol [extracellular] -> ADP [cytosol] + H+ [cytosol] + Pi [cytosol] + acetaminophen/paracetamol [cytosol] | several | - | ABCC3 | -
uptake of acetaminophen-glutathione-conjugate into the enterocytes | acetaminophen-glutathione-conjugate [extracellular] <-> acetaminophen-glutathione-conjugate [cytosol] | several | - | - | 533560
efflux of acetaminophen-glutathione-conjugate from enterocytes into portal blood | ATP [cytosol] + H2O [cytosol] + acetaminophen-glutathione-conjugate [cytosol] -> ADP [cytosol] + H+ [cytosol] + Pi [cytosol] + acetaminophen-glutathione-conjugate [extracellular] | several | - | ABCC3 | -
uptake of acetaminophen-glutathione-conjugate by the hepatocytes | ATP [cytosol] + H2O [cytosol] + acetaminophen-glutathione-conjugate [extracellular] -> ADP [cytosol] + H+ [cytosol] + Pi [cytosol] + acetaminophen-glutathione-conjugate [cytosol] | several | - | ABCC3 | -
ACMPGLUTitr | acetaminophen-glutathione-conjugate [cytosol] <-> acetaminophen-glutathione-conjugate [endoplasmic reticulum] | several | - | - | -
ACMPGLUTTRsc | acetaminophen-glutathione-conjugate -> glutamate + cysteine-conjugate-acetaminophen + glycine | endoplasmic reticulum | - | - | -
CYSACMPitr | cysteine-conjugate-acetaminophen [endoplasmic reticulum] <-> cysteine-conjugate-acetaminophen [cytosol] | several | - | - | -
acetylation of cysteine-conjugate-acetaminophen in hepatocytes | acetyl-CoA + cysteine-conjugate-acetaminophen -> CoA + H+ + acetaminophen-mercapturate-conjugate/N-acetyl-cysteine-acetaminophen | cytosol | - | - | 11215692
efflux of acetaminophen-mercapturate-conjugate from enterocytes into portal blood | ATP [cytosol] + H2O [cytosol] + acetaminophen-mercapturate-conjugate/N-acetyl-cysteine-acetaminophen [cytosol] -> ADP [cytosol] + H+ [cytosol] + Pi [cytosol] + acetaminophen-mercapturate-conjugate/N-acetyl-cysteine-acetaminophen [extracellular] | several | - | ABCC3 | -
uptake of acetaminophen-mercapturate-conjugate by the hepatocytes | ATP [cytosol] + H2O [cytosol] + acetaminophen-mercapturate-conjugate/N-acetyl-cysteine-acetaminophen [extracellular] -> ADP [cytosol] + H+ [cytosol] + Pi [cytosol] + acetaminophen-mercapturate-conjugate/N-acetyl-cysteine-acetaminophen [cytosol] | several | - | ABCC3 | -
efflux of cysteine-conjugate-acetaminophen into hepatic vein | ATP [cytosol] + H2O [cytosol] + cysteine-conjugate-acetaminophen [cytosol] -> ADP [cytosol] + H+ [cytosol] + Pi [cytosol] + cysteine-conjugate-acetaminophen [extracellular] | several | - | - | 1026559, 11215692
GLYitr | glycine [endoplasmic reticulum] <-> glycine [cytosol] | several | - | - | -
alternative pathway for formation of AM19 from AM1 in hepatocytes | H+ + NADPH + O2 + AM1 (cyclosporine) -> H2O + NADP+ + AM19 (cyclosporine) | endoplasmic reticulum | 1.14.13.-, 1.14.14.1 | ENSPPYG00000017387 or ENSPPYG00000017389 | 8595701
AM19CSitr | AM19 (cyclosporine) [endoplasmic reticulum] <-> AM19 (cyclosporine) [cytosol] | several | - | - | -
efflux of AM19-cyclosporine into bile | ATP [cytosol] + H2O [cytosol] + AM19 (cyclosporine) [cytosol] -> ADP [cytosol] + H+ [cytosol] + Pi [cytosol] + AM19 (cyclosporine) [extracellular] | several | - | - | 8361996, 8595701, 3276417, 1788988
efflux of AM19-cyclosporine into hepatic vein | AM19 (cyclosporine) [cytosol] <-> AM19 (cyclosporine) [extracellular] | several | - | - | 8361996, 8595701, 3276417, 1788988
oxidation of AM9 to AM19 (cyclosporine) in hepatocytes | H+ + NADPH + O2 + AM9 (cyclosporine) -> H2O + NADP+ + AM19 (cyclosporine) | endoplasmic reticulum | - | - | 8361996, 2568911, 10503812
demethylation of AM1A to AM1A4N in hepatocytes | H+ + SAH + AM1A (cyclosporine) -> SAM + AM1A4N (cyclosporine) | cytosol | - | - | 8361996, 2568911, 10503812
efflux of AM1A4N-cyclosporine into bile | ATP [cytosol] + H2O [cytosol] + AM1A4N (cyclosporine) [cytosol] -> ADP [cytosol] + H+ [cytosol] + Pi [cytosol] + AM1A4N (cyclosporine) [extracellular] | several | - | - | 1788988, 8361996, 8595701, 3276417
oxidation of AM1c to AM1Ac in hepatocytes (alternative mechanism) | O2 + AM1c (cyclosporine) -> H+ + H2O + AM1Ac (cyclosporine) | endoplasmic reticulum | - | - | 8595701, 8361996
formation of AM1A-cyclosporine in hepatocytes | NADPH + O2 + AM1AL (cyclosporine) -> H2O + NADP+ + AM1A (cyclosporine) | endoplasmic reticulum | - | - | 8361996, 2568911, 10503812
AM1ACSitr | AM1A (cyclosporine) [endoplasmic reticulum] <-> AM1A (cyclosporine) [cytosol] | several | - | - | -
efflux of AM1A-cyclosporine into bile | ATP [cytosol] + H2O [cytosol] + AM1A (cyclosporine) [cytosol] -> ADP [cytosol] + H+ [cytosol] + Pi [cytosol] + AM1A (cyclosporine) [extracellular] | several | - | - | 8361996, 8595701, 3276417, 1788988
efflux of AM1A (cyclosporine) into portal blood | AM1A (cyclosporine) [cytosol] <-> AM1A (cyclosporine) [extracellular] | several | - | - | 8849485, 1389941, 8361996, 8595701
formation of AM1AL-cyclosporine in hepatocytes | NADP+ + AM1 (cyclosporine) -> H+ + NADPH + AM1AL (cyclosporine) | cytosol | - | - | 8361996, 2568911, 10503812
efflux of AM1AL-cyclosporine into bile | ATP [cytosol] + H2O [cytosol] + AM1AL (cyclosporine) [cytosol] -> ADP [cytosol] + H+ [cytosol] + Pi [cytosol] + AM1AL (cyclosporine) [extracellular] | several | - | - | 1788988, 8361996, 8595701, 3276417
efflux of AM1AL (cyclosporine) into portal blood | AM1AL (cyclosporine) [cytosol] <-> AM1AL (cyclosporine) [extracellular] | several | - | - | 8849485, 1389941, 8361996, 8595701
AM1ALCSitr | AM1AL (cyclosporine) [cytosol] <-> AM1AL (cyclosporine) [endoplasmic reticulum] | several | - | - | -
demethylation of AM1c9 to AM1c4N9 in hepatocytes (alternative mechanism) | H+ + SAH + AM1c9 (cyclosporine) -> SAM + AM1c4N9 (cyclosporine) | cytosol | - | - | 8595701, 8361996
efflux of AM1c4N9-cyclosporine into bile | ATP [cytosol] + H2O [cytosol] + AM1c4N9 (cyclosporine) [cytosol] -> ADP [cytosol] + H+ [cytosol] + Pi [cytosol] + AM1c4N9 (cyclosporine) [extracellular] | several | - | - | 1788988, 8361996, 8595701, 3276417
oxidation of AM1c to AM1c9 in hepatocytes (alternative mechanism) | H+ + NADPH + O2 + AM1c (cyclosporine) -> H2O + NADP+ + AM1c9 (cyclosporine) | endoplasmic reticulum | - | - | 8595701, 8361996
AM1C9CSitr | AM1c9 (cyclosporine) [endoplasmic reticulum] <-> AM1c9 (cyclosporine) [cytosol] | several | - | - | -
efflux of AM1c9-cyclosporine into bile | ATP [cytosol] + H2O [cytosol] + AM1c9 (cyclosporine) [cytosol] -> ADP [cytosol] + H+ [cytosol] + Pi [cytosol] + AM1c9 (cyclosporine) [extracellular] | several | - | - | 8361996, 8595701, 3276417, 1788988
efflux of AM1c9-cyclosporine into hepatic vein | AM1c9 (cyclosporine) [cytosol] <-> AM1c9 (cyclosporine) [extracellular] | several | - | - | 8361996, 8595701, 3276417, 1788988
oxidation of cyclosporine to AM1c in hepatocytes | H+ + NADPH + O2 + cyclosporine -> H2O + NADP+ + AM1c (cyclosporine) | endoplasmic reticulum | - | - | 8361996, 2568911, 10503812
glucuronidation of AM1c in hepatocytes | UDP-glucuronate + AM1c (cyclosporine) -> H+ + UDP + AM1c-glucuronide (cyclosporine) | endoplasmic reticulum | - | - | 8361996
AM1CCSitr | AM1c (cyclosporine) [endoplasmic reticulum] <-> AM1c (cyclosporine) [cytosol] | several | - | - | -
efflux of AM1c-cyclosporine into bile | ATP [cytosol] + H2O [cytosol] + AM1c (cyclosporine) [cytosol] -> ADP [cytosol] + H+ [cytosol] + Pi [cytosol] + AM1c (cyclosporine) [extracellular] | several | - | - | 8361996, 8595701, 3276417, 1788988
efflux of AM1c-cyclosporine into hepatic vein | AM1c (cyclosporine) [cytosol] <-> AM1c (cyclosporine) [extracellular] | several | - | - | 8361996, 8595701, 3276417, 1788988
oxidation of cyclosporine to AM1 in hepatocytes | H+ + NADPH + O2 + cyclosporine -> H2O + NADP+ + AM1 (cyclosporine) | endoplasmic reticulum | 1.14.13.-, 1.14.14.1 | ENSPPYG00000017387 or ENSPPYG00000017389 | 8361996, 2568911, 10503812
AM1CSAitr | AM1 (cyclosporine) [endoplasmic reticulum] <-> AM1 (cyclosporine) [cytosol] | several | - | - | -
efflux of AM1 (cyclosporine) into portal blood | AM1 (cyclosporine) [cytosol] <-> AM1 (cyclosporine) [extracellular] | several | - | - | 8849485, 1389941, 8361996, 8595701
efflux of AM1-cyclosporine into bile | ATP [cytosol] + H2O [cytosol] + AM1 (cyclosporine) [cytosol] -> ADP [cytosol] + H+ [cytosol] + Pi [cytosol] + AM1 (cyclosporine) [extracellular] | several | - | - | 8361996, 8595701, 3276417, 1788988
demethylation of AM9 to AM4N9 in hepatocytes | H+ + SAH + AM9 (cyclosporine) -> SAM + AM4N9 (cyclosporine) | cytosol | - | - | 8361996, 2568911, 10503812
efflux of AM4N9-cyclosporine into hepatic vein | AM4N9 (cyclosporine) [cytosol] <-> AM4N9 (cyclosporine) [extracellular] | several | - | - | 8361996, 8595701, 3276417, 1788988
efflux of AM4N9-cyclosporine into bile | ATP [cytosol] + H2O [cytosol] + AM4N9 (cyclosporine) [cytosol] -> ADP [cytosol] + H+ [cytosol] + Pi [cytosol] + AM4N9 (cyclosporine) [extracellular] | several | - | - | 8361996, 8595701, 3276417, 1788988
AM4N9CSitr | AM4N9 (cyclosporine) [endoplasmic reticulum] <-> AM4N9 (cyclosporine) [cytosol] | several | - | - | -
oxidation of AM4N to AM4N9 in hepatocytes | H+ + NADPH + O2 + AM4N (cyclosporine) -> H2O + NADP+ + AM4N9 (cyclosporine) | endoplasmic reticulum | - | - | 8361996, 2568911, 10503812
demethylation of cyclosporine to AM4N in hepatocytes | H+ + SAH + cyclosporine -> SAM + AM4N (cyclosporine) | cytosol | - | - | 8361996, 2568911, 10503812
efflux of AM4N-cyclosporine into bile | ATP [cytosol] + H2O [cytosol] + AM4N (cyclosporine) [cytosol] -> ADP [cytosol] + H+ [cytosol] + Pi [cytosol] + AM4N (cyclosporine) [extracellular] | several | - | - | 8361996, 8595701, 3276417, 1788988
efflux of AM4N (cyclosporine) into portal blood | AM4N (cyclosporine) [cytosol] <-> AM4N (cyclosporine) [extracellular] | several | - | - | 8849485, 1389941, 8361996, 8595701
AM4NCSitr | AM4N (cyclosporine) [cytosol] <-> AM4N (cyclosporine) [endoplasmic reticulum] | several | - | - | -
oxidation of cyclosporine to AM9 in hepatocytes | H+ + NADPH + O2 + cyclosporine -> H2O + NADP+ + AM9 (cyclosporine) | endoplasmic reticulum | 1.14.13.-, 1.14.14.1 | ENSPPYG00000017387 or ENSPPYG00000017389 | 8361996, 2568911, 10503812
AM9CSAitr | AM9 (cyclosporine) [endoplasmic reticulum] <-> AM9 (cyclosporine) [cytosol] | several | - | - | -
efflux of AM9-cyclosporine into bile | ATP [cytosol] + H2O [cytosol] + AM9 (cyclosporine) [cytosol] -> ADP [cytosol] + H+ [cytosol] + Pi [cytosol] + AM9 (cyclosporine) [extracellular] | several | - | - | 8361996, 8595701, 3276417, 1788988
efflux of AM9 (cyclosporine) into portal blood | AM9 (cyclosporine) [cytosol] <-> AM9 (cyclosporine) [extracellular] | several | - | - | 8849485, 1389941, 8361996, 8595701
excretion of carboxy-gliclazide into bile | ATP [cytosol] + H2O [cytosol] + carboxy-gliclazide [cytosol] -> ADP [cytosol] + H+ [cytosol] + Pi [cytosol] + carboxy-gliclazide [extracellular] | several | - | - | 1794262
excretion of carboxy-gliclazide into hepatic vein | carboxy-gliclazide [cytosol] <-> carboxy-gliclazide [extracellular] | several | - | - | 8825191
oxidation of methyl-hydroxy-gliclazide to carboxy-gliclazide in hepatocytes | O2 + Methyl-hydroxy-gliclazide -> H+ + H2O + carboxy-gliclazide | endoplasmic reticulum | - | - | 18204476, 1794262, 17517049, 8825191, 3984386
CRGLZitr | carboxy-gliclazide [endoplasmic reticulum] <-> carboxy-gliclazide [cytosol] | several | - | - | -
uptake of cyclosporine by the enterocytes | cyclosporine [extracellular] <-> cyclosporine [cytosol] | several | - | - | 1540489
efflux of cyclosporine by P-gp from the enterocytes into lumen | ATP [cytosol] + H2O [cytosol] + cyclosporine [cytosol] -> ADP [cytosol] + H+ [cytosol] + Pi [cytosol] + cyclosporine [extracellular] | several | 3.6.3.44 | ABCB1 | 20103563
CSAitr | cyclosporine [cytosol] <-> cyclosporine [endoplasmic reticulum] | several | - | - | -
excretion of dehydro-gliclazide into bile | ATP [cytosol] + H2O [cytosol] + dehydro-gliclazide [cytosol] -> ADP [cytosol] + H+ [cytosol] + Pi [cytosol] + dehydro-gliclazide [extracellular] | several | - | - | 1794262
excretion of dehydro-gliclazide into hepatic vein | dehydro-gliclazide [cytosol] <-> dehydro-gliclazide [extracellular] | several | - | - | 8825191
dehydrogenation of gliclazide to dehydro-gliclazide in hepatocytes | NADP+ + Gliclazide -> H+ + NADPH + dehydro-gliclazide | cytosol | - | - | 8825191
formation of epoxy derivative of tacrolimus in hepatocytes | 3 H+ + O2 + 3 SAH + Tacrolimus -> 3 SAM + 31-O-Desmethyl,19-Hydroxy,37, 39-Epoxy-tacrolimus | endoplasmic reticulum | - | - | 12190331, 7536652, 17965516, 16501005
excretion of gliclazide into bile | ATP [cytosol] + H2O [cytosol] + Gliclazide [cytosol] -> ADP [cytosol] + H+ [cytosol] + Pi [cytosol] + Gliclazide [extracellular] | several | - | - | 1794262
uptake of gliclazide into enterocytes | Gliclazide [extracellular] <-> Gliclazide [cytosol] | several | - | - | 18844675, 1794262
GLZitr | Gliclazide [cytosol] <-> Gliclazide [endoplasmic reticulum] | several | - | - | -
oxidation of gliclazide to methyl-hydroxy-gliclazide in hepatocytes | H+ + NADPH + O2 + Gliclazide -> H2O + NADP+ + Methyl-hydroxy-gliclazide | endoplasmic reticulum | 1.14.13.-, 1.14.14.1 | CYP2C9 | 18204476, 1794262, 17517049, 8825191, 3984386
MHGLZitr | Methyl-hydroxy-gliclazide [endoplasmic reticulum] <-> Methyl-hydroxy-gliclazide [cytosol] | several | - | - | -
excretion of Methyl-hydroxy-gliclazide into bile | ATP [cytosol] + H2O [cytosol] + Methyl-hydroxy-gliclazide [cytosol] -> ADP [cytosol] + H+ [cytosol] + Pi [cytosol] + Methyl-hydroxy-gliclazide [extracellular] | several | - | - | 1794262
excretion of Methyl-hydroxy-gliclazide into hepatic vein | Methyl-hydroxy-gliclazide [cytosol] <-> Methyl-hydroxy-gliclazide [extracellular] | several | - | - | 8825191
reconversion of open acid form to lactone form of lovastatin | ATP + lovastatin-hydroxyacid form -> AMP + PPi + lovastatin lactone form | cytosol | - | - | 11560866, 7905377, 11950779
conversion of pro-durg lovastatin to active hydroxyacid form in hepatocytes | H2O + lovastatin lactone form -> H+ + lovastatin-hydroxyacid form | cytosol | 3.1.1.2 | PON3 | 9929499, 15772423, 1929403
efflux of lovastatin acid by P-gp from the enterocytes into lumen | ATP [cytosol] + H2O [cytosol] + lovastatin-hydroxyacid form [cytosol] -> ADP [cytosol] + H+ [cytosol] + Pi [cytosol] + lovastatin-hydroxyacid form [extracellular] | several | 3.6.3.44 | ABCB1 | 20103563
LVSTACIDitr | lovastatin-hydroxyacid form [cytosol] <-> lovastatin-hydroxyacid form [endoplasmic reticulum] | several | - | - | -
hydroxylation of lovastatin-hydroxyacid form to 6-beta-hydroxy-lovastatin-acid form | H+ + NADPH + O2 + lovastatin-hydroxyacid form -> H2O + NADP+ + 6'-beta-hydroxy-lovastatin-acid form | endoplasmic reticulum | 1.14.13.-, 1.14.14.1 | CYP2C8 or ENSPPYG00000017387 or ENSPPYG00000017389 | 15998357
hydroxylation of lovastatin-hydroxyacid form to 6-beta-hydroxy-lovastatin-acid form | H+ + NADPH + O2 + lovastatin-hydroxyacid form -> 2 H2O + NADP+ + 6'-exomethylene-lovastatin-acid form | endoplasmic reticulum | 1.14.13.-, 1.14.14.1 | CYP2C8 or ENSPPYG00000017387 or ENSPPYG00000017389 | 15998357
efflux of lovastatin lactone by P-gp from the enterocytes into lumen | ATP [cytosol] + H2O [cytosol] + lovastatin lactone form [cytosol] -> ADP [cytosol] + H+ [cytosol] + Pi [cytosol] + lovastatin lactone form [extracellular] | several | 3.6.3.44 | ABCB1 | 20103563
uptake of lovastatin by enterocytes | lovastatin lactone form [extracellular] <-> lovastatin lactone form [cytosol] | several | - | - | 16714062
LVSTitr | lovastatin lactone form [cytosol] <-> lovastatin lactone form [endoplasmic reticulum] | several | - | - | -
oxidation of lovastatin to 3-hydroxy-lovastatin in hepatocytes | H+ + NADPH + O2 + lovastatin lactone form -> H2O + NADP+ + 3''-hydroxy-lovastatin lactone form | endoplasmic reticulum | 1.14.13.-, 1.14.14.1 | CYP2C8 or ENSPPYG00000017387 or ENSPPYG00000017389 | 1929403, 15998357, 11029845
3HLVSTitr | 3''-hydroxy-lovastatin lactone form [endoplasmic reticulum] <-> 3''-hydroxy-lovastatin lactone form [cytosol] | several | - | - | -
oxidation of lovastatin to 6-beta-hydroxy-lovastatin in hepatocytes | H+ + NADPH + O2 + lovastatin lactone form -> H2O + NADP+ + 6'-beta-hydroxy-lovastatin lactone form | endoplasmic reticulum | 1.14.13.-, 1.14.14.1 | CYP2C8 or ENSPPYG00000017387 or ENSPPYG00000017389 | 1929403, 15998357, 11029845
oxidation of lovastatin to 6-exomethylene-lovastatin in hepatocytes | H+ + NADPH + O2 + lovastatin lactone form -> 2 H2O + NADP+ + 6'-exomethylene-lovastatin lactone form | endoplasmic reticulum | 1.14.13.-, 1.14.14.1 | CYP2C8 or ENSPPYG00000017387 or ENSPPYG00000017389 | 1929403, 15998357, 11029845
efflux of midazolam-glucuronide into hepatic vein | Midazolam-glucuronide [cytosol] <-> Midazolam-glucuronide [extracellular] | several | - | - | 18256203, 7199324
uptake of midazolam by enterocytes | Midazolam [extracellular] <-> Midazolam [cytosol] | several | - | - | 17498391
efflux of midazolam by P-gp from the enterocytes into lumen | ATP [cytosol] + H2O [cytosol] + Midazolam [cytosol] -> ADP [cytosol] + H+ [cytosol] + Pi [cytosol] + Midazolam [extracellular] | several | 3.6.3.44 | ABCB1 | 12751631
MDZitr | Midazolam [cytosol] <-> Midazolam [endoplasmic reticulum] | several | - | - | -
MDZGLChr | UDP-glucuronate + Midazolam -> UDP + Midazolam-glucuronide | endoplasmic reticulum | - | - | -
MDZGLCitr | Midazolam-glucuronide [endoplasmic reticulum] <-> Midazolam-glucuronide [cytosol] | several | - | - | -
uptake of tacrolimus by enterocytes | Tacrolimus [extracellular] <-> Tacrolimus [cytosol] | several | - | - | 12676880
efflux of tacrolimus into intestinal lumen by P-gp | ATP [cytosol] + H2O [cytosol] + Tacrolimus [cytosol] -> ADP [cytosol] + H+ [cytosol] + Pi [cytosol] + Tacrolimus [extracellular] | several | - | ABCB1 | 12190331, 12676880
TACRitr | Tacrolimus [cytosol] <-> Tacrolimus [endoplasmic reticulum] | several | - | - | -